One subsystem of EMBL GEMs Lactobacillus harbinensis DSM 16991, a genome-scale metabolic model of Lactobacillus harbinensis DSM 16991: 64 reactions and 29 genes.
The model file names no subsystems; reactions are grouped by the subsystem or pathway that their identifiers have in BiGG, VMH, KEGG or MetaCyc, so a group may be only a fragment of its pathway.

- 1,2-Diacyl-sn-glycerol (ditetradecanoyl, n-C14:0) [periplasm] → 1,2-Diacyl-sn-glycerol (ditetradecanoyl, n-C14:0) [cytosol]. 1,2 diacylglycerol transport via flipping (periplasm to cytoplasm, n-C14:0), no gene assigned.
- 1,2-Diacyl-sn-glycerol (dihexadec-9-enoyl, n-C16:1) [periplasm] → 1,2-Diacyl-sn-glycerol (dihexadec-9-enoyl, n-C16:1) [cytosol]. 1,2 diacylglycerol transport via flipping (periplasm to cytoplasm, n-C16:1), no gene assigned.
- (R)-Propane-1,2-diol [periplasm] ⇌ (R)-Propane-1,2-diol [cytosol]. (R)-Propane-1,2-diol facilitated transport (periplasm), no gene assigned.
- 2-dodecanoyl-sn-glycerol 3-phosphate [periplasm] → 2-dodecanoyl-sn-glycerol 3-phosphate [cytosol]. 2-Acyl-sn-glycero-3-phosphatidate (n-C12:0) transporter via facilitated diffusion (periplasm), no gene assigned.
- 2-octadecanoyl-sn-glycerol 3-phosphate [periplasm] → 2-octadecanoyl-sn-glycerol 3-phosphate [cytosol]. 2-Acyl-sn-glycero-3-phosphatidate (n-C18:0) transporter via facilitated diffusion (periplasm), no gene assigned.
- 2-Acyl-sn-glycero-3-phosphoethanolamine (n-C14:0) [periplasm] → 2-Acyl-sn-glycero-3-phosphoethanolamine (n-C14:0) [cytosol]. 2-Acyl-sn-glycero-3-phosphoethanolamine (n-C14:0) transporter via facilitated diffusion (periplasm), no gene assigned.
- 2-Acyl-sn-glycero-3-phosphoethanolamine (n-C14:1) [periplasm] → 2-Acyl-sn-glycero-3-phosphoethanolamine (n-C14:1) [cytosol]. 2-Acyl-sn-glycero-3-phosphoethanolamine (n-C14:1) transporter via facilitated diffusion (periplasm), no gene assigned.
- 2-Acyl-sn-glycero-3-phosphoethanolamine (n-C16:0) [periplasm] → 2-Acyl-sn-glycero-3-phosphoethanolamine (n-C16:0) [cytosol]. 2-Acyl-sn-glycero-3-phosphoethanolamine (n-C16:0) transporter via facilitated diffusion (periplasm), no gene assigned.
- 2-Acyl-sn-glycero-3-phosphoethanolamine (n-C18:0) [periplasm] → 2-Acyl-sn-glycero-3-phosphoethanolamine (n-C18:0) [cytosol]. 2-Acyl-sn-glycero-3-phosphoethanolamine (n-C18:0) transporter via facilitated diffusion (periplasm), no gene assigned.
- 2-Acyl-sn-glycero-3-phosphoethanolamine (n-C18:1) [periplasm] → 2-Acyl-sn-glycero-3-phosphoethanolamine (n-C18:1) [cytosol]. 2-Acyl-sn-glycero-3-phosphoethanolamine (n-C18:1) transporter via facilitated diffusion (periplasm), no gene assigned.
- 2-Acyl-sn-glycero-3-phosphoglycerol (n-C14:0) [periplasm] → 2-Acyl-sn-glycero-3-phosphoglycerol (n-C14:0) [cytosol]. 2-Acyl-sn-glycero-3-phosphoglycerol (n-C14:0) transporter via facilitated diffusion (periplasm), no gene assigned.
- 2-Acyl-sn-glycero-3-phosphoglycerol (n-C16:0) [periplasm] → 2-Acyl-sn-glycero-3-phosphoglycerol (n-C16:0) [cytosol]. 2-Acyl-sn-glycero-3-phosphoglycerol (n-C16:0) transporter via facilitated diffusion (periplasm), no gene assigned.
- 2-Acyl-sn-glycero-3-phosphoglycerol (n-C16:1) [periplasm] → 2-Acyl-sn-glycero-3-phosphoglycerol (n-C16:1) [cytosol]. 2-Acyl-sn-glycero-3-phosphoglycerol (n-C16:1) transporter via facilitated diffusion (periplasm), no gene assigned.
- 2-Acyl-sn-glycero-3-phosphoglycerol (n-C18:1) [periplasm] → 2-Acyl-sn-glycero-3-phosphoglycerol (n-C18:1) [cytosol]. 2-Acyl-sn-glycero-3-phosphoglycerol (n-C18:1) transporter via facilitated diffusion (periplasm), no gene assigned.
- H+ [periplasm] + 2-Dehydro-D-gluconate [periplasm] → H+ [cytosol] + 2-Dehydro-D-gluconate [cytosol]. 2DHGLCNkt tpp, no gene assigned.
- H+ [periplasm] + 4-Hydroxyphenylacetate [periplasm] → H+ [cytosol] + 4-Hydroxyphenylacetate [cytosol]. 4 hydroxyphenylacetate transport in via proton symport periplasm, encoded by FMM01_RS06035.
- Adenine [periplasm] + H+ [periplasm] ⇌ Adenine [cytosol] + H+ [cytosol]. Adenine transport via proton symport (reversible) (periplasm), encoded by FMM01_RS08000.
- ATP [cytosol] + H2O [cytosol] + D-Alanyl-D-alanine [periplasm] → ADP [cytosol] + D-Alanyl-D-alanine [cytosol] + H+ [cytosol] + Phosphate [cytosol]. D-alanyl-D-alanine (DalaDala) transport via ABC system (periplasm), no gene assigned.
- Agmatine [cytosol] + L-Arginine [periplasm] ⇌ L-Arginine [cytosol] + Agmatine [periplasm]. Arginine/agmatine antiport (periplasm), encoded by FMM01_RS15690.
- H+ [periplasm] + Benzyl alcohol [periplasm] → H+ [cytosol] + Benzyl alcohol [cytosol]. Benzyl alcohol transport in via proton symport (periplasm), no gene assigned.
- ATP [cytosol] + H2O [cytosol] + Calcium [periplasm] → ADP [cytosol] + Calcium [cytosol] + H+ [cytosol] + Phosphate [cytosol]. Calcium transport via ABC system (periplasm) (EC 3.6.3.8), encoded by WP_081674665.1.
- Phosphoenolpyruvate [cytosol] + Cellobiose [extracellular space] → Pyruvate [cytosol] + 6pgg c [cytosol]. Cellobiose transport via PEPPyr PTS, encoded by FMM01_RS01135 and ptsP and WP_027828337.1.
- L-Carnitine [periplasm] + H+ [periplasm] ⇌ L-Carnitine [cytosol] + H+ [cytosol]. L-carnitine outward transport (H+ antiport), no gene assigned.
- ATP [cytosol] + H2O [cytosol] + Cu2+ [periplasm] → ADP [cytosol] + Cu2+ [cytosol] + H+ [cytosol] + Phosphate [cytosol]. Copper transport via ABC system (periplasm) (EC 3.6.3.4), encoded by WP_081674912.1.
- ATP [cytosol] + H2O [cytosol] + Meso-2,6-Diaminoheptanedioate [periplasm] → Meso-2,6-Diaminoheptanedioate [cytosol] + ADP [cytosol] + H+ [cytosol] + Phosphate [cytosol]. M-diaminopimelic acid ABC transport (periplasm), no gene assigned.
- ATP [cytosol] + H2O [cytosol] + D-Galactose [periplasm] → ADP [cytosol] + D-Galactose [cytosol] + H+ [cytosol] + Phosphate [cytosol]. D-galactose transport via ABC system (periplasm) (EC 3.6.3.17), encoded by FMM01_RS03245 and FMM01_RS03255 and WP_051225032.1.
- D-Galacturonate [periplasm] + H+ [periplasm] ⇌ D-Galacturonate [cytosol] + H+ [cytosol]. D-galacturonate transport via proton symport, reversible (periplasm), encoded by WP_027828307.1.
- ATP [cytosol] + H2O [cytosol] + D-Glucose [periplasm] → ADP [cytosol] + D-Glucose [cytosol] + H+ [cytosol] + Phosphate [cytosol]. D-glucose transport via ABC system (periplasm) (EC 3.6.3.17), encoded by FMM01_RS03245 and FMM01_RS03255 and WP_051225032.1.
- D-Gluconate [periplasm] + H+ [periplasm] ⇌ D-Gluconate [cytosol] + H+ [cytosol]. D-gluconate transport via proton symport, reversible (periplasm), encoded by WP_027827466.1.
- D-Glucuronate [periplasm] + H+ [periplasm] ⇌ D-Glucuronate [cytosol] + H+ [cytosol]. D-glucuronate transport via proton symport, reversible (periplasm), encoded by WP_027828307.1.
- Glycerol [cytosol] ⇌ Glycerol [periplasm]. Glycerol transport via channel (periplasm), spontaneous (no gene).
- H2O [periplasm] ⇌ H2O [cytosol]. H2O transport via diffusion (periplasm), spontaneous (no gene).
- Lactose [cytosol] + H+ [periplasm] → H+ [cytosol] + Lactose [periplasm]. Lactose transport via proton aniport (periplasm), encoded by WP_051225109.1.
- Potassium [cytosol] + Ammonium [periplasm] → Ammonium [cytosol] + Potassium [periplasm]. Ammonium transport out via K+ antiport (periplasm), encoded by WP_027829263.1.
- ATP [cytosol] + H2O [cytosol] + 1,2-didodecanoyl-sn-glycerol 3-phosphate [cytosol] → ADP [cytosol] + H+ [cytosol] + Phosphate [cytosol] + 1,2-didodecanoyl-sn-glycerol 3-phosphate [periplasm]. Phosphatidate transport via ABC system (n-C12:0, periplasm), encoded by WP_027827896.1 or WP_051225173.1.
- ATP [cytosol] + H2O [cytosol] + 1,2-ditetradecanoyl-sn-glycerol 3-phosphate [cytosol] → ADP [cytosol] + H+ [cytosol] + Phosphate [cytosol] + 1,2-ditetradecanoyl-sn-glycerol 3-phosphate [periplasm]. Phosphatidate transport via ABC system (n-C14:0, periplasm), encoded by WP_027827896.1 or WP_051225173.1.
- ATP [cytosol] + H2O [cytosol] + 1,2-dihexadec-9-enoyl-sn-glycerol 3-phosphate [cytosol] → ADP [cytosol] + H+ [cytosol] + Phosphate [cytosol] + 1,2-dihexadec-9-enoyl-sn-glycerol 3-phosphate [periplasm]. Phosphatidate transport via ABC system (n-C16:1, periplasm), encoded by WP_027827896.1 or WP_051225173.1.
- ATP [cytosol] + H2O [cytosol] + 1,2-dioctadecanoyl-sn-glycerol 3-phosphate [cytosol] → ADP [cytosol] + H+ [cytosol] + Phosphate [cytosol] + 1,2-dioctadecanoyl-sn-glycerol 3-phosphate [periplasm]. Phosphatidate transport via ABC system (n-C18:0, periplasm), encoded by WP_027827896.1 or WP_051225173.1.
- ATP [cytosol] + H2O [cytosol] + Phosphatidylethanolamine (ditetradecanoyl, n-C14:0) [cytosol] → ADP [cytosol] + H+ [cytosol] + Phosphate [cytosol] + Phosphatidylethanolamine (ditetradecanoyl, n-C14:0) [periplasm]. Phosphatidylethanolamine transport via ABC system (n-C14:0, periplasm), encoded by WP_027827896.1 or WP_051225173.1.
- ATP [cytosol] + H2O [cytosol] + Phosphatidylethanolamine (ditetradec-7-enoyl, n-C14:1) [cytosol] → ADP [cytosol] + H+ [cytosol] + Phosphate [cytosol] + Phosphatidylethanolamine (ditetradec-7-enoyl, n-C14:1) [periplasm]. Phosphatidylethanolamine transport via ABC system (n-C14:1, periplasm), encoded by WP_027827896.1 or WP_051225173.1.
- ATP [cytosol] + H2O [cytosol] + Phosphatidylethanolamine (dihexadecanoyl, n-C16:0) [cytosol] → ADP [cytosol] + H+ [cytosol] + Phosphate [cytosol] + Phosphatidylethanolamine (dihexadecanoyl, n-C16:0) [periplasm]. Phosphatidylethanolamine transport via ABC system (n-C16:0, periplasm), encoded by WP_027827261.1 or WP_027827896.1 or WP_051225173.1.
- ATP [cytosol] + H2O [cytosol] + Phosphatidylethanolamine (dioctadecanoyl, n-C18:0) [cytosol] → ADP [cytosol] + H+ [cytosol] + Phosphate [cytosol] + Phosphatidylethanolamine (dioctadecanoyl, n-C18:0) [periplasm]. Phosphatidylethanolamine transport via ABC system (n-C18:0, periplasm), encoded by WP_027827261.1 or WP_027827896.1 or WP_051225173.1.
- ATP [cytosol] + H2O [cytosol] + Phosphatidylethanolamine (dioctadec-11-enoyl, n-C18:1) [cytosol] → ADP [cytosol] + H+ [cytosol] + Phosphate [cytosol] + Phosphatidylethanolamine (dioctadec-11-enoyl, n-C18:1) [periplasm]. Phosphatidylethanolamine transport via ABC system (n-C18:1, periplasm), encoded by WP_027827261.1 or WP_027827896.1 or WP_051225173.1.
- ATP [cytosol] + H2O [cytosol] + Phosphatidylglycerol (ditetradecanoyl, n-C14:0) [cytosol] → ADP [cytosol] + H+ [cytosol] + Phosphate [cytosol] + Phosphatidylglycerol (ditetradecanoyl, n-C14:0) [periplasm]. Phosphatidylglycerol transport via ABC system (n-C14:0, periplasm), encoded by WP_027827896.1 or WP_051225173.1.
- ATP [cytosol] + H2O [cytosol] + Phosphatidylglycerol (dihexadecanoyl, n-C16:0) [cytosol] → ADP [cytosol] + H+ [cytosol] + Phosphate [cytosol] + Phosphatidylglycerol (dihexadecanoyl, n-C16:0) [periplasm]. Phosphatidylglycerol transport via ABC system (n-C16:0, periplasm), encoded by WP_027827896.1 or WP_051225173.1.
- ATP [cytosol] + H2O [cytosol] + Phosphatidylglycerol (dihexadec-9-enoyl, n-C16:1) [cytosol] → ADP [cytosol] + H+ [cytosol] + Phosphate [cytosol] + Phosphatidylglycerol (dihexadec-9-enoyl, n-C16:1) [periplasm]. Phosphatidylglycerol transport via ABC system (n-C16:1, periplasm), encoded by WP_027827896.1 or WP_051225173.1.
- ATP [cytosol] + H2O [cytosol] + Phosphatidylglycerophosphate (ditetradecanoyl, n-C14:0) [cytosol] → ADP [cytosol] + H+ [cytosol] + Phosphate [cytosol] + Phosphatidylglycerophosphate (ditetradecanoyl, n-C14:0) [periplasm]. Phosphatidylglycerophosphate transport via ABC system (n-C14:0, periplasm), encoded by WP_027827896.1 or WP_051225173.1.
- ATP [cytosol] + H2O [cytosol] + Phosphatidylglycerophosphate (dihexadec-9-enoyl, n-C16:1) [cytosol] → ADP [cytosol] + H+ [cytosol] + Phosphate [cytosol] + Phosphatidylglycerophosphate (dihexadec-9-enoyl, n-C16:1) [periplasm]. Phosphatidylglycerophosphate transport via ABC system (n-C16:1, periplasm), encoded by WP_027827261.1 or WP_027827896.1 or WP_051225173.1.
- ATP [cytosol] + H2O [cytosol] + Phosphatidylglycerophosphate (dioctadec-11-enoyl, n-C18:1) [cytosol] → ADP [cytosol] + H+ [cytosol] + Phosphate [cytosol] + Phosphatidylglycerophosphate (dioctadec-11-enoyl, n-C18:1) [periplasm]. Phosphatidylglycerophosphate transport via ABC system (n-C18:1, periplasm), encoded by WP_027827261.1 or WP_027827896.1 or WP_051225173.1.
- ATP [cytosol] + H2O [cytosol] + Putrescine [periplasm] → ADP [cytosol] + H+ [cytosol] + Phosphate [cytosol] + Putrescine [cytosol]. Putrescine transport via ABC system (periplasm) (EC 3.6.3.31), encoded by FMM01_RS01630.
- ATP [cytosol] + H2O [cytosol] + D-Ribose [periplasm] → ADP [cytosol] + H+ [cytosol] + Phosphate [cytosol] + D-Ribose [cytosol]. D-ribose transport via ABC system (periplasm) (EC 3.6.3.17), encoded by WP_027829570.1.
- ATP [cytosol] + H2O [cytosol] + Salmochelin-S4 [cytosol] → ADP [cytosol] + H+ [cytosol] + Phosphate [cytosol] + Salmochelin-S4 [periplasm]. Salmochelin S4 transport via ABC system periplasm, encoded by FMM01_RS03750.
- Sodium [periplasm] + L-Serine [periplasm] → Sodium [cytosol] + L-Serine [cytosol]. L-serine via sodium symport (periplasm), encoded by sstT.
- Sodium [periplasm] + L-Threonine [periplasm] → Sodium [cytosol] + L-Threonine [cytosol]. L-threonine  via sodium symport (periplasm), encoded by sstT.
- L-Arabinose [periplasm] + H+ [periplasm] ⇌ L-Arabinose [cytosol] + H+ [cytosol]. L-arabinose transport via proton symport (periplasm), encoded by WP_027828946.1.
- L-Arabinose [cytosol] + H+ [periplasm] → H+ [cytosol] + L-Arabinose [periplasm]. L-arabinose transport via proton antiport (periplasm), encoded by WP_051225109.1.
- ATP [cytosol] + L-Cysteine [cytosol] + H2O [cytosol] → ADP [cytosol] + H+ [cytosol] + Phosphate [cytosol] + L-Cysteine [periplasm]. L-cysteine export via ABC system (cytoplasm to periplasm) (EC 3.6.3.21), encoded by WP_027827422.1 and WP_027827423.1.
- ATP [cytosol] + H2O [cytosol] + L-Cysteine [periplasm] → ADP [cytosol] + L-Cysteine [cytosol] + H+ [cytosol] + Phosphate [cytosol]. L-cysteine uptake via ABC system (periplasm) (EC 3.6.3.21), no gene assigned.
- H+ [periplasm] + D Arabinose [periplasm] → H+ [cytosol] + D Arabinose [cytosol]. D-arabinose transport via proton symport (periplasm), encoded by WP_027828946.1.
- H+ [periplasm] + D Arabinose [cytosol] → H+ [cytosol] + D Arabinose [periplasm]. D-arabinose transport via proton antiport (periplasm), encoded by WP_051225109.1 or WP_081674878.1.
- ATP [cytosol] + Reduced glutathione [cytosol] + H2O [cytosol] → ADP [cytosol] + H+ [cytosol] + Phosphate [cytosol] + Reduced glutathione [periplasm]. Glutathione export via ABC system (cytoplasm to periplasm), encoded by WP_027827697.1 or (WP_027827422.1 and WP_027827423.1).
- ATP [cytosol] + H2O [cytosol] + Reduced glutathione [periplasm] → ADP [cytosol] + Reduced glutathione [cytosol] + H+ [cytosol] + Phosphate [cytosol]. Reduced glutathione via ABC system (periplasm), no gene assigned.
- H+ [periplasm] + Melibiose [periplasm] → H+ [cytosol] + Melibiose [cytosol]. Melibiose transport in via symport (periplasm), encoded by WP_081674548.1 or WP_081674567.1.
- Melibiose [cytosol] + H+ [periplasm] → H+ [cytosol] + Melibiose [periplasm]. Melibiose transport in via antiport (periplasm), encoded by WP_051225109.1.

Subsystem: Transport, Inner Membrane